Pentose phosphate pathway in Parvicella tangerina AS29M-1

Genome GCF_907165195.1 (Bacteroidota); 4 of 8 orthologous groups present.

- Pgl, 6-phosphogluconolactonase (COG0363; EC 3.1.1.31): NYQ84_RS15680 (WP_258543360.1, 601 aa)
  6-phospho-D-glucono-1,5-lactone + H2O = 6-phospho-D-gluconate + H(+)
- Rpe, Ribulose-5-phosphate 3-epimerase (COG0036; EC 5.1.3.1): NYQ84_RS06240 (WP_258541463.1, 216 aa)
  D-ribulose 5-phosphate = D-xylulose 5-phosphate
- RpiB, Ribose 5-phosphate isomerase B (COG0698; EC 5.3.1.6): NYQ84_RS00010 (WP_258540250.1, 142 aa)
  aldehydo-D-ribose 5-phosphate = D-ribulose 5-phosphate
- TalB, Transaldolase (COG0176; EC 2.2.1.2): NYQ84_RS06745 (WP_258541559.1, 218 aa), NYQ84_RS07985 (WP_258541806.1, 336 aa)
  D-sedoheptulose 7-phosphate + D-glyceraldehyde 3-phosphate = D-erythrose 4-phosphate + beta-D-fructose 6-phosphate
Not found in this genome: Zwf (COG0364), Gnd (COG0362), RpiA (COG0120), TktA (COG0021)
